One subsystem of EMBL GEMs Domibacillus aminovorans DSM 4337, a genome-scale metabolic model of Domibacillus aminovorans DSM 4337: 7 reactions and 9 genes.
The model file names no subsystems; reactions are grouped by the subsystem or pathway that their identifiers have in BiGG, VMH, KEGG or MetaCyc, so a group may be only a fragment of its pathway.

reaction | equation | compartment | EC | gene rule | PMID
3-hydroxyacyl-CoA dehydratase (3-hydroxyisobutyryl-CoA) (mitochondria) | H2O + 2-Methylprop-2-enoyl-CoA -> (S)-3-Hydroxyisobutyryl-CoA | cytosol | 4.2.1.17 | - | -
2 Methylprop 2 enoyl CoA  2 Methylbut 2 enoyl CoA | H2O + Trans-2-Methylbut-2-enoyl-CoA <-> (S)-3-Hydroxy-2-methylbutyryl-CoA | cytosol | 4.2.1.17 | WP_018392660.1 or WP_063974978.1 | -
3 hydroxyacyl CoA dehydrogenase  2 Methylacetoacetyl CoA | NAD+ + (S)-3-Hydroxy-2-methylbutyryl-CoA <-> H+ + NADH + 2-Methyl-3-acetoacetyl-CoA | cytosol | 1.1.1.35 | WP_094777209.1 | -
2-Methylacetyl-CoA thiolase | CoA + 2-Methyl-3-acetoacetyl-CoA -> Acetyl-CoA + Propanoyl-CoA | cytosol | 2.3.1.9 | WP_018393370.1 or WP_063974648.1 | -
2-oxoisovalerate dehydrogenase (acylating; 4-methyl-2-oxopentaoate) | 4-Methyl-2-oxopentanoate + CoA + NAD+ -> CO2 + NADH + Isovaleryl-CoA | cytosol | 1.2.1.25 | WP_018393865.1 and WP_018393866.1 and WP_018393867.1 and WP_018393868.1 | -
2-oxoisovalerate dehydrogenase (acylating; 3-methyl-2-oxobutanoate) | 3-Methyl-2-oxobutanoate + CoA + NAD+ -> CO2 + NADH + Isobutyryl-CoA | cytosol | 1.2.1.25 | WP_018393865.1 and WP_018393866.1 and WP_018393867.1 and WP_018393868.1 | -
2-oxoisovalerate dehydrogenase (acylating; 3-methyl-2-oxopentanoate) | (S)-3-Methyl-2-oxopentanoate + CoA + NAD+ -> CO2 + NADH + 2-Methylbutanoyl-CoA | cytosol | 1.2.1.25 | WP_018393865.1 and WP_018393866.1 and WP_018393867.1 and WP_018393868.1 | -

Subsystem: Valine, leucine and isoleucine degradation